Heme O biosynthesis in Cryobacterium psychrotolerans

Class: Porphyrin-containing compound metabolism. Proteins placed by automatic annotation (unreviewed entries).

Sub-pathway: heme O from protoheme
Step 1 of 1: heme o synthase (EC 2.5.1.141). Genes: ctaB (SAMN05216282_103178, A0A1G8ZPK1)
  heme b + (2E,6E)-farnesyl diphosphate + H2O = Fe(II)-heme o + diphosphate [RHEA:28070]
